# Cell wall organisation > pectin > rhamnogalacturonan II > biosynthesis

Organism: Schrenkiella parvula
Source: MapMan bin assignment (PLAZA 5.0)

Cell wall organisation > pectin > rhamnogalacturonan II > biosynthesis > 1,3-alpha-D-xylosyltransferase (6):
Sp6g00900, Sp6g06480, Sp6g01780, Sp2g03680, Sp2g03670, Sp6g01790

Cell wall organisation > pectin > rhamnogalacturonan II > biosynthesis > 2-keto-3-deoxymanno-octulosonic acid (KDO) biosynthesis (3):
- Sp1g39560
- Sp5g07760
- Sp5g34553

Identifier: 21.3.3.1
Parent bin: Cell wall organisation > pectin > rhamnogalacturonan II
Child terms with annotated genes: Cell wall organisation > pectin > rhamnogalacturonan II > biosynthesis > 1,3-alpha-D-xylosyltransferase (6); Cell wall organisation > pectin > rhamnogalacturonan II > biosynthesis > 2-keto-3-deoxymanno-octulosonic acid (KDO) biosynthesis (3)
